Carbon fixation in photosynthetic organisms - Nitrospira tepida
KEGG pathway nti00710
Organism: Nitrospira tepida (Prokaryotes > Bacteria > Nitrospirota > Nitrospira)
Genes are placed on KEGG's reference pathway by orthology. The organism may not use every step.
Class: Metabolism > Energy metabolism

Reductive pentose phosphate cycle (Calvin cycle) (module M00165, partly present):
Step 1: CO2 + D-Ribulose 1,5-bisphosphate => 3-Phospho-D-glycerate. Reaction R00024. No gene is listed for this step.
Step 2: 3-Phospho-D-glycerate => 3-Phospho-D-glyceroyl phosphate. ATP + 3-Phospho-D-glycerate <=> ADP + 3-Phospho-D-glyceroyl phosphate (R01512, EC 2.7.2.3). Catalysed by phosphoglycerate kinase: DNFV4_01381.
Step 3: 3-Phospho-D-glyceroyl phosphate => D-Glyceraldehyde 3-phosphate. D-Glyceraldehyde 3-phosphate + Orthophosphate + NAD+ <=> 3-Phospho-D-glyceroyl phosphate + NADH + H+ (R01061, EC 1.2.1.12). Catalysed by glyceraldehyde 3-phosphate dehydrogenase (phosphorylating): DNFV4_01382.
Step 4: D-Glyceraldehyde 3-phosphate <=> Glycerone phosphate (R01015, EC 5.3.1.1). Catalysed by triosephosphate isomerase (TIM): DNFV4_01380.
Step 5: D-Glyceraldehyde 3-phosphate + Glycerone phosphate => D-Fructose 1,6-bisphosphate. D-Fructose 1,6-bisphosphate <=> Glycerone phosphate + D-Glyceraldehyde 3-phosphate (R01068, EC 4.1.2.13). Catalysed by fructose-bisphosphate aldolase, class I: DNFV4_03078.
Step 6: D-Fructose 1,6-bisphosphate => D-Fructose 6-phosphate. D-Fructose 1,6-bisphosphate + H2O <=> D-Fructose 6-phosphate + Orthophosphate (R00762, EC 3.1.3.11). Catalysed by fructose-1,6-bisphosphatase I: DNFV4_03079.
Step 7: D-Fructose 6-phosphate + D-Glyceraldehyde 3-phosphate <=> D-Erythrose 4-phosphate + D-Xylulose 5-phosphate (R01067, EC 2.2.1.1). Catalysed by transketolase: DNFV4_02781, DNFV4_00027.
Step 8: D-Erythrose 4-phosphate + Glycerone phosphate => Sedoheptulose 1,7-bisphosphate. Sedoheptulose 1,7-bisphosphate <=> Glycerone phosphate + D-Erythrose 4-phosphate (R01829, EC 4.1.2.13). Catalysed by fructose-bisphosphate aldolase, class I: DNFV4_03078.
Step 9: From the product of step 7: D-Erythrose 4-phosphate + D-Fructose 6-phosphate => Sedoheptulose 7-phosphate + D-Glyceraldehyde 3-phosphate. Sedoheptulose 7-phosphate + D-Glyceraldehyde 3-phosphate <=> D-Erythrose 4-phosphate + D-Fructose 6-phosphate (R08575, EC 2.2.1.2). Catalysed by transaldolase: DNFV4_00766, DNFV4_01218.
Step 10: From the product of step 8: Sedoheptulose 1,7-bisphosphate => Sedoheptulose 7-phosphate. Reaction R01845. No gene is listed for this step.
Step 11: Sedoheptulose 7-phosphate + D-Glyceraldehyde 3-phosphate <=> D-Ribose 5-phosphate + D-Xylulose 5-phosphate (R01641, EC 2.2.1.1). Catalysed by transketolase: DNFV4_02781, DNFV4_00027.
Step 12: D-Ribose 5-phosphate <=> D-Ribulose 5-phosphate (R01056, EC 5.3.1.6). Catalysed by ribose 5-phosphate isomerase A: DNFV4_00554.
Step 13: From the product of step 11: D-Xylulose 5-phosphate => D-Ribulose 5-phosphate. D-Ribulose 5-phosphate <=> D-Xylulose 5-phosphate (R01529, EC 5.1.3.1). Catalysed by ribulose-phosphate 3-epimerase: DNFV4_00613.
Step 14: D-Ribulose 5-phosphate => D-Ribulose 1,5-bisphosphate. Reaction R01523. No gene is listed for this step.

Further reactions:
Oxaloacetate => (S)-Malate. (S)-Malate + NAD+ <=> Oxaloacetate + NADH + H+ (R00342, EC 1.1.1.37). Catalysed by malate dehydrogenase: DNFV4_03680.
Pyruvate => Phosphoenolpyruvate. ATP + Pyruvate + Orthophosphate <=> AMP + Phosphoenolpyruvate + Diphosphate (R00206, EC 2.7.9.1). Catalysed by pyruvate, orthophosphate dikinase: DNFV4_02791.
